KBase model GCF_001042715.1: Vitamin B6 metabolism
Organism: Andreesenella acetica
7 reactions and 6 genes.
The model file names no subsystems; reactions are grouped by the subsystem or pathway that their identifiers have in BiGG, VMH, KEGG or MetaCyc, so a group may be only a fragment of its pathway.

1. D-erythrose 4-phosphate:NAD+ oxidoreductase (rxn01331_c0), EC 1.2.1.72
   H2O + NAD + D-Erythrose4-phosphate → NADH + 2 H+ + 4-Phosphoerythronate  (cytosol)
   Genes: CACET_RS06075

2. Pyridoxamine-5'-phosphate:oxygen oxidoreductase (deaminating) (rxn00208_c0), EC 1.4.3.5
   H2O + O2 + Pyridoxamine phosphate → NH3 + Pyridoxal phosphate + H2O2  (cytosol)
   Genes: CACET_RS04595

3. NAD-dependent threonine 4-phosphate dehydrogenase (rxn03951_c0), EC 1.1.1.262
   NAD + 4-(Phosphonooxy)-threonine ⇌ NADH + H+ + 2-Amino-3-oxo-4-phosphonooxybutyrate  (cytosol)
   Genes: CACET_RS04350 and CACET_RS09340

4. O-Phospho-4-hydroxy-L-threonine phospho-lyase (adding water) (rxn03446_c0), EC 4.2.3.1
   H2O + 4-(Phosphonooxy)-threonine → Phosphate + 4-Hydroxy-L-threonine  (cytosol)
   Genes: CACET_RS18205

5. Pyridoxine 5-phosphate:oxygen oxidoreductase (deaminating) (rxn00209_c0), EC 1.4.3.5
   O2 + Pyridoxine phosphate → Pyridoxal phosphate + H2O2  (cytosol)
   Genes: CACET_RS04595

6. O-Phospho-4-hydroxy-L-threonine:2-oxoglutarate aminotransferase (rxn03445_c0), EC 2.6.1.52
   2-Oxoglutarate + 4-(Phosphonooxy)-threonine ⇌ L-Glutamate + 2-Oxo-3-hydroxy-4-phosphobutanoate  (cytosol)
   Genes: CACET_RS16910

7. Pyridoxal 5-phosphate synthase (rxn05144_c0)
   L-Glutamine + Glyceraldehyde3-phosphate + D-Ribulose5-phosphate → 3 H2O + Phosphate + Pyridoxal phosphate + L-Glutamate + H+  (cytosol)

Genes: CACET_RS06075, CACET_RS04595, CACET_RS04350, CACET_RS09340, CACET_RS18205, CACET_RS16910